Organism: Veillonella denticariosi JCM 15641. Proteins placed by automatic annotation (unreviewed entries).

Sub-pathway: FMN from riboflavin (ATP route)
Step 1 of 1: riboflavin kinase (EC 2.7.1.26); FAD synthase (EC 2.7.7.2). Genes: VEHSUH05_06340 (A0A2S7Z6Q9)
  riboflavin + ATP = FMN + ADP + H(+) [RHEA:14357]
  FMN + ATP + H(+) = FAD + diphosphate [RHEA:17237]

Pathway: FMN biosynthesis (cofactor biosynthesis) in Veillonella denticariosi JCM 15641.
